Gluconeogenesis in Halothermothrix orenii H 168

Genome GCF_000020485.1 (Clostridia); 1 of 6 orthologous groups present.

- PpsA, Phosphoenolpyruvate synthase/pyruvate phosphate dikinase (COG0574; EC 2.7.9.1;EC 2.7.9.2): HORE_RS06640 (WP_012636206.1, 764 aa)
  pyruvate + phosphate + ATP = phosphoenolpyruvate + AMP + diphosphate + H(+); pyruvate + ATP + H2O = phosphoenolpyruvate + AMP + phosphate + 2 H(+)
Not found in this genome: PckA (COG1866), PckG (COG1274), Fbp (COG0158), FbpC (COG3855), SuhB (COG0483)
